RNA processing > pre-mRNA splicing > U2-type-intron-specific major spliceosome > U2 small nuclear ribonucleoprotein particle (snRNP) > splicing factor 3B complex
Anthoceros agrestis, MapMan bin assignment (PLAZA 5.0)

Identifier: 16.2.1.2.4
Parent bin: RNA processing > pre-mRNA splicing > U2-type-intron-specific major spliceosome > U2 small nuclear ribonucleoprotein particle (snRNP)
Child terms with annotated genes: RNA processing > pre-mRNA splicing > U2-type-intron-specific major spliceosome > U2 small nuclear ribonucleoprotein particle (snRNP) > splicing factor 3B complex > component SF3B1 (1); RNA processing > pre-mRNA splicing > U2-type-intron-specific major spliceosome > U2 small nuclear ribonucleoprotein particle (snRNP) > splicing factor 3B complex > component SF3B2 (1); RNA processing > pre-mRNA splicing > U2-type-intron-specific major spliceosome > U2 small nuclear ribonucleoprotein particle (snRNP) > splicing factor 3B complex > component SF3B3 (2); RNA processing > pre-mRNA splicing > U2-type-intron-specific major spliceosome > U2 small nuclear ribonucleoprotein particle (snRNP) > splicing factor 3B complex > component SF3B4 (2); RNA processing > pre-mRNA splicing > U2-type-intron-specific major spliceosome > U2 small nuclear ribonucleoprotein particle (snRNP) > splicing factor 3B complex > component SF3B5 (3); RNA processing > pre-mRNA splicing > U2-type-intron-specific major spliceosome > U2 small nuclear ribonucleoprotein particle (snRNP) > splicing factor 3B complex > component SF3B6 (1)

RNA processing > pre-mRNA splicing > U2-type-intron-specific major spliceosome > U2 small nuclear ribonucleoprotein particle (snRNP) > splicing factor 3B complex > component SF3B1 (1):
- AagrBONN_evm.TU.Sc2ySwM_362.2841

RNA processing > pre-mRNA splicing > U2-type-intron-specific major spliceosome > U2 small nuclear ribonucleoprotein particle (snRNP) > splicing factor 3B complex > component SF3B2 (1):
- AagrBONN_evm.TU.Sc2ySwM_344.3345

RNA processing > pre-mRNA splicing > U2-type-intron-specific major spliceosome > U2 small nuclear ribonucleoprotein particle (snRNP) > splicing factor 3B complex > component SF3B3 (2):
- AagrBONN_evm.TU.Sc2ySwM_362.982
- AagrBONN_evm.TU.Sc2ySwM_368.1182

RNA processing > pre-mRNA splicing > U2-type-intron-specific major spliceosome > U2 small nuclear ribonucleoprotein particle (snRNP) > splicing factor 3B complex > component SF3B4 (2):
AagrBONN_evm.TU.Sc2ySwM_117.1742, AagrBONN_evm.TU.Sc2ySwM_228.3498

RNA processing > pre-mRNA splicing > U2-type-intron-specific major spliceosome > U2 small nuclear ribonucleoprotein particle (snRNP) > splicing factor 3B complex > component SF3B5 (3):
- AagrBONN_evm.TU.Sc2ySwM_369.181
- AagrBONN_evm.TU.Sc2ySwM_344.4872
- AagrBONN_evm.TU.Sc2ySwM_344.2015

RNA processing > pre-mRNA splicing > U2-type-intron-specific major spliceosome > U2 small nuclear ribonucleoprotein particle (snRNP) > splicing factor 3B complex > component SF3B6 (1):
- AagrBONN_evm.TU.Sc2ySwM_117.1592
